Organism: Lederbergia lenta. Proteins placed by automatic annotation (unreviewed entries).

Sub-pathway: (4-hydroxyphenyl)pyruvate from prephenate (NAD(+) route)
Step 1 of 1: prephenate dehydrogenase (EC 1.3.1.12). Genes: tyrA (NCTC4824_01996, A0A2X4W9K5)
  prephenate + NAD(+) = 3-(4-hydroxyphenyl)pyruvate + CO2 + NADH [RHEA:13869]

Pathway: L-tyrosine biosynthesis (amino-acid biosynthesis) in Lederbergia lenta.
